(R)-pantothenate biosynthesis in Marchantia polymorpha subsp. ruderalis

Class: Cofactor biosynthesis. Proteins placed by automatic annotation (unreviewed entries).

Sub-pathway: (R)-pantoate from 3-methyl-2-oxobutanoate
Step 1 of 2: 3-methyl-2-oxobutanoate hydroxymethyltransferase (EC 2.1.2.11). Genes: AXG93_1923s1720 (A0A176VFB0)
  (6R)-5,10-methylene-5,6,7,8-tetrahydrofolate + 3-methyl-2-oxobutanoate + H2O = 2-dehydropantoate + (6S)-5,6,7,8-tetrahydrofolate [RHEA:11824]

Sub-pathway: (R)-pantothenate from (R)-pantoate and beta-alanine
Step 1 of 1: pantoate--beta-alanine ligase (AMP-forming) (EC 6.3.2.1). Genes: AXG93_3037s1140 (A0A176WMM1)
  (R)-pantoate + beta-alanine + ATP = (R)-pantothenate + AMP + diphosphate + H(+) [RHEA:10912]
